# Protein biosynthesis > organelle machinery > plastidial ribosome > small ribosomal subunit proteome > component psRPS4

Organism: Helianthus annuus
Source: MapMan bin assignment (PLAZA 5.0)

Genes assigned to this bin (12):
- HanXRQChr13g0413641
- HanXRQChr13g0413931
- HanXRQCPg0579941
- HanXRQChr10g0289201
- HanXRQChr11g0326731
- HanXRQChr02g0041471
- HanXRQChr13g0413861
- HanXRQChr07g0201021
- HanXRQChr13g0413781
- HanXRQChr02g0044961
- HanXRQChr13g0413711
- HanXRQChr08g0210291

Identifier: 17.7.2.2.4
Parent bin: Protein biosynthesis > organelle machinery > plastidial ribosome > small ribosomal subunit proteome
